L-arginine degradation VI (arginase 2 pathway) in Roseitalea porphyridii
Subsystem of Roseitalea-porphyridii (paromita98/RECONSTRUCTION-OF-GENOME-SCALE-METABOLIC-MODEL), a genome-scale metabolic model of Roseitalea porphyridii. It holds 9 reactions.

1. L-Arginine amidinohydrolase, EC 3.5.3.1
   H2O + L-Arginine => Urea + Ornithine  (cytosol)

2. L-Ornithine:2-oxo-acid aminotransferase, EC 2.6.1.13
   2-Oxoglutarate + Ornithine <=> L-Glutamate + L-Glutamate5-semialdehyde  (cytosol)

3. L-glutamate 5-semialdehyde dehydratase (spontaneous)
   L-Glutamate5-semialdehyde => H2O + H+ + 1-Pyrroline-5-carboxylate  (cytosol)

4. L-Proline:NAD+ 5-oxidoreductase, EC 1.5.1.2
   2 H+ + NADH + 1-Pyrroline-5-carboxylate => NAD + L-Proline  (cytosol)

5. proline oxidase, EC 1.5.1.2
   L-Proline + Ubiquinone-8 => H+ + 1-Pyrroline-5-carboxylate + Ubiquinol-8  (cytosol)

6. L-Proline:NADP+ 5-oxidoreductase, EC 1.5.1.2
   2 H+ + NADPH + 1-Pyrroline-5-carboxylate => NADP + L-Proline  (cytosol)

7. L-ornithine:2-oxoglutarate aminotransferase, EC 2.6.1.13
   2-Oxoglutarate + Ornithine => H2O + H+ + L-Glutamate + 3,4-Dihydro-2H-Pyrrole-2-carboxylate  (cytosol)

8. trans-4-Hydroxy-L-proline:NAD+ 5-oxidoreductase, EC 1.5.1.2
   NAD + trans-4-Hydroxy-L-proline => 2 H+ + NADH + 3-Hydroxy-L-1-pyrroline-5-carboxylate  (cytosol)

9. trans-4-Hydroxy-L-proline:NADP+ 5-oxidoreductase, EC 1.5.1.2
   NADP + trans-4-Hydroxy-L-proline => 2 H+ + NADPH + 3-Hydroxy-L-1-pyrroline-5-carboxylate  (cytosol)